Pathway: Ribosome - Lacinutrix neustonica
KEGG pathway lnu03010
Organism: Lacinutrix neustonica (Prokaryotes > Bacteria > Bacteroidota > Lacinutrix)
The steps and any description are KEGG's general ones. This genome's genes are matched to them by orthology.
Class: Genetic Information Processing > Translation

Genes:
- rpsA (N7U66_04300): 30S ribosomal protein S1 [K02945]
- rpsC (N7U66_08905): 30S ribosomal protein S3 [K02982]
- rpsD (N7U66_08810): 30S ribosomal protein S4 [K02986]
- rpsE (N7U66_08850): 30S ribosomal protein S5 [K02988]
- rpsF (N7U66_06005): 30S ribosomal protein S6 [K02990]
- rpsG (N7U66_08950): 30S ribosomal protein S7 [K02992]
- rpsH (N7U66_08865): 30S ribosomal protein S8 [K02994]
- rpsJ (N7U66_08940): 30S ribosomal protein S10 [K02946]
- rpsK (N7U66_08815): 30S ribosomal protein S11 [K02948]
- rpsL (N7U66_08955): 30S ribosomal protein S12 [K02950]
- rpsM (N7U66_08820): 30S ribosomal protein S13 [K02952]
- rpsN (N7U66_08870): 30S ribosomal protein S14 [K02954]
- rpsO (N7U66_15705): 30S ribosomal protein S15 [K02956]
- N7U66_14670: 30S ribosomal protein S16 [K02959]
- rpsQ (N7U66_08890): 30S ribosomal protein S17 [K02961]
- rpsS (N7U66_08915): 30S ribosomal protein S19 [K02965]
- rpsT (N7U66_18050): 30S ribosomal protein S20 [K02968]
- rpsU (N7U66_09580): 30S ribosomal protein S21 [K02970]
- rplA (N7U66_07140): 50S ribosomal protein L1 [K02863]
- rplC (N7U66_08935): 50S ribosomal protein L3 [K02906]
- rplD (N7U66_08930): 50S ribosomal protein L4 [K02926]
- rplE (N7U66_08875): 50S ribosomal protein L5 [K02931]
- rplL (N7U66_07130): 50S ribosomal protein L7/L12 [K02935]
- rplI (N7U66_05995): 50S ribosomal protein L9 [K02939]
- rplJ (N7U66_07135): 50S ribosomal protein L10 [K02864]
- rplK (N7U66_07145): 50S ribosomal protein L11 [K02867]
- rplM (N7U66_10495): 50S ribosomal protein L13 [K02871]
- rplQ (N7U66_08800): 50S ribosomal protein L17 [K02879]
- rplR (N7U66_08855): 50S ribosomal protein L18 [K02881]
- rplS (N7U66_19810): 50S ribosomal protein L19 [K02884]
- rplU (N7U66_14170): 50S ribosomal protein L21 [K02888]
- rplV (N7U66_08910): 50S ribosomal protein L22 [K02890]
- rplW (N7U66_08925): 50S ribosomal protein L23 [K02892]
- rplX (N7U66_08880): 50S ribosomal protein L24 [K02895]
- N7U66_10935: 50S ribosomal protein L25/general stress protein Ctc [K02897]
- rpmA (N7U66_14165): 50S ribosomal protein L27 [K02899]
- rpmB (N7U66_08385): 50S ribosomal protein L28 [K02902]
- rpmC (N7U66_08895): 50S ribosomal protein L29 [K02904]
- rpmD (N7U66_08845): 50S ribosomal protein L30 [K02907]
- rpmF (N7U66_12130): 50S ribosomal protein L32 [K02911]
- rpmG (N7U66_08380): 50S ribosomal protein L33 [K02913]
- rpmH (N7U66_20150): 50S ribosomal protein L34 [K02914]
- rpmI (N7U66_19730): 50S ribosomal protein L35 [K02916]
- ykgO (N7U66_08825): type B 50S ribosomal protein L36 [K02919]
